# Mannose type O-glycan biosynthesis - Pseudarthrobacter chlorophenolicus
KEGG pathway ach00515
Organism: Pseudarthrobacter chlorophenolicus (Prokaryotes > Bacteria > Actinomycetota > Pseudarthrobacter)
Genes are placed on KEGG's reference pathway by orthology. The organism may not use every step.
Class: Metabolism > Glycan biosynthesis and metabolism

## Reactions
  Dolichyl phosphate D-mannose + [Protein]-L-serine => (Man)1 (Ser/Thr)1. Dolichyl phosphate D-mannose + [Protein]-L-serine <=> Dolichyl phosphate + G13027 (R07620, EC 2.4.1.109). Catalysed by dolichyl-phosphate-mannose-protein mannosyltransferase: Achl_1275.
